EMBL GEMs Sulfurihydrogenibium azorense Az Fu1: Glutamate metabolism
Organism: Sulfurihydrogenibium azorense Az Fu1
3 reactions and 2 genes.
The model file names no subsystems; reactions are grouped by the subsystem or pathway that their identifiers have in BiGG, VMH, KEGG or MetaCyc, so a group may be only a fragment of its pathway.

reaction | equation | compartment | EC | gene rule | PMID
Glutamine synthetase | ATP + L-Glutamate + Ammonium → ADP + L-Glutamine + H+ + Phosphate | cytosol | 6.3.1.2 | WP_012674688.1 | -
Glutamate dehydrogenase  NAD | L-Glutamate + H2O + NAD+ → 2-Oxoglutarate + H+ + NADH + Ammonium | cytosol | 1.4.1.4 | WP_012673557.1 | -
Glutamate dehydrogenase (NADP) | L-Glutamate + H2O + NADP+ ⇌ 2-Oxoglutarate + H+ + NADPH + Ammonium | cytosol | 1.4.1.4 | WP_012673557.1 | -